Organism: Colwellia demingiae. Proteins placed by automatic annotation (unreviewed entries).

Member: cytochrome-c oxidase (EC 7.1.1.9). Genes: ctaD (ESZ36_15740, A0A5C6QBY8), ccoN (ESZ36_01665, A0A5C6QS94)
  4 Fe(II)-[cytochrome c] + O2 + 8 H(+)(in) = 4 Fe(III)-[cytochrome c] + 2 H2O + 4 H(+)(out) [RHEA:11436]
Other members. Genes: ccoP (ESZ36_01680, A0A5C6QTW0)

Pathway: oxidative phosphorylation (energy metabolism) in Colwellia demingiae.
